One subsystem of Path2Models BMID000000140930, a genome-scale metabolic model of Volvox carteri f. nagariensis: 14 reactions and 23 genes.
The model assigns no subsystems; reactions are grouped by the KEGG pathway of their KEGG reaction, so a group may be only a fragment of its pathway. Arrows are two-way because the pipeline did not curate directions.

1. Succinate:ubiquinone oxidoreductase, EC 1.3.5.1
   succinate(2-) + Ubiquinone ⇌ Ubiquinol + fumarate(2-)  (intracellular)
   Genes: sdh1 or sdh2

2. (S)-3-Hydroxybutanoyl-CoA hydro-lyase, EC 4.2.1.-, 4.2.1.116, 4.2.1.17, 4.2.1.55
   H2O + crotonoyl-CoA(4-) ⇌ (S)-3-hydroxybutanoyl-CoA(4-)  (intracellular)
   Genes: VOLCADRAFT_74021

3. (S)-3-Hydroxybutanoyl-CoA:NAD+ oxidoreductase, EC 1.1.1.157, 1.1.1.211, 1.1.1.35
   H(+) + NADH(2-) + acetoacetyl-CoA(4-) ⇌ (S)-3-hydroxybutanoyl-CoA(4-) + NAD(+)  (intracellular)
   Genes: VOLCADRAFT_74021

4. (S)-3-Hydroxybutanoyl-CoA:NADP+ oxidoreductase, EC 1.1.1.157, 1.1.1.35
   H(+) + acetoacetyl-CoA(4-) + NADPH ⇌ (S)-3-hydroxybutanoyl-CoA(4-) + NADP(+)  (intracellular)
   Genes: VOLCADRAFT_74021

5. Butanoyl-CoA:(acceptor) 2,3-oxidoreductase, EC 1.3.1.44, 1.3.8.1, 1.3.99.2
   H(+) + NADH(2-) + crotonoyl-CoA(4-) ⇌ butanoyl-CoA + NAD(+)  (intracellular)
   Genes: VOLCADRAFT_104659 or VOLCADRAFT_58804 or VOLCADRAFT_92640 or VOLCADRAFT_93927 or VOLCADRAFT_93964

6. Butanoyl-CoA:oxygen 2-oxidoreductase, EC 1.3.3.6, 1.3.8.1, 1.3.8.7, 1.3.99.-, 1.3.99.2, 1.3.99.3
   H(+) + crotonoyl-CoA(4-) + FADH2 ⇌ H(+) + butanoyl-CoA + FAD  (intracellular)
   Genes: VOLCADRAFT_104659 or VOLCADRAFT_58804 or VOLCADRAFT_92640 or VOLCADRAFT_93927 or VOLCADRAFT_93964

7. 4-aminobutanoate:2-oxoglutarate aminotransferase, EC 2.6.1.19
   4-oxobutanoate + L-glutamate ⇌ 4-aminobutanoate + 2-oxoglutarate  (intracellular)
   Genes: VOLCADRAFT_90848

8. 4-aminobutyrate transaminase (pyruvate dependent), EC 2.6.1.-, 2.6.1.96
   4-oxobutanoate + L-alanine zwitterion ⇌ 4-aminobutanoate + pyruvate  (intracellular)
   Genes: VOLCADRAFT_90848

9. pyruvate:pyruvate acetaldehydetransferase (decarboxylating), EC 2.2.1.6, 4.1.3.18
   H(+) + 2 pyruvate ⇌ CO(2) + 2-acetyllactate  (intracellular)
   Genes: VOLCADRAFT_73117 or VOLCADRAFT_73781

10. pyruvate:ferredoxin 2-oxidoreductase (CoA-acetylating), EC 1.2.7.-, 1.2.7.1
   H(+) + CO(2) + reduced ferredoxin + acetyl-CoA(4-) ⇌ CoA + oxidized ferredoxin + pyruvate  (intracellular)
   Genes: VOLCADRAFT_104783 or VOLCADRAFT_108817 or VOLCADRAFT_68179 or VOLCADRAFT_77470 or VOLCADRAFT_79498 or VOLCADRAFT_80947 or dld2 or dld1

11. Acetyl-CoA:formate C-acetyltransferase, EC 1.97.1.4, 2.3.1.54
   CoA + pyruvate ⇌ acetyl-CoA(4-) + formate  (intracellular)
   Genes: VOLCADRAFT_104783 or VOLCADRAFT_108817 or VOLCADRAFT_68179 or VOLCADRAFT_77470 or VOLCADRAFT_79498 or VOLCADRAFT_80947 or dld2 or dld1

12. Acetyl-CoA:acetyl-CoA C-acetyltransferase, EC 2.3.1.16, 2.3.1.9
   CoA + acetoacetyl-CoA(4-) ⇌ 2 acetyl-CoA(4-)  (intracellular)
   Genes: VOLCADRAFT_75176 or VOLCADRAFT_84837

13. acetyl-CoA:acetoacetyl-CoA C-acetyltransferase (thioester-hydrolysing, carboxymethyl-forming), EC 2.3.3.10, 4.1.3.5
   H(+) + CoA + (3S)-3-hydroxy-3-methylglutaryl-CoA(5-) ⇌ acetoacetyl-CoA(4-) + H2O + acetyl-CoA(4-)  (intracellular)
   Genes: VOLCADRAFT_59473

14. (S)-3-hydroxy-3-methylglutaryl-CoA acetoacetate-lyase (acetyl-CoA-forming), EC 4.1.3.4
   acetoacetate + acetyl-CoA(4-) ⇌ (3S)-3-hydroxy-3-methylglutaryl-CoA(5-)  (intracellular)
   Genes: VOLCADRAFT_91759

Subsystem: Butanoate metabolism